# Selenocompound metabolism - Corynebacterium fournieri
KEGG pathway cfou00450
Organism: Corynebacterium fournieri (Prokaryotes > Bacteria > Actinomycetota > Corynebacterium)
Projected from a reference pathway through KEGG orthologs, so not all of it need apply to this organism.
Class: Metabolism > Metabolism of other amino acids

## Reactions
L-Selenocysteine => L-Alanine + Hydrogen selenide. L-Selenocysteine + Reduced acceptor <=> Hydrogen selenide + L-Alanine + Acceptor (R03599, EC 4.4.1.16). Catalysed by cysteine desulfurase / selenocysteine lyase: csd (CFOUR_06005).
Selenate => Adenylyl selenate. ATP + Selenate <=> Diphosphate + Adenylyl selenate (R04929, EC 2.7.7.4). Catalysed by sulfate adenylyltransferase subunit 1: cysNC (CFOUR_10010); sulfate adenylyltransferase subunit 2: cysD (CFOUR_10015).
L-Selenocysteine => L-Selenocystathionine. O-Phosphorylhomoserine + L-Selenocysteine <=> L-Selenocystathionine + Orthophosphate (R04944, EC 2.5.1.48). Catalysed by cystathionine gamma-synthase: metB (CFOUR_08800).
L-Selenocystathionine => Selenohomocysteine. L-Selenocystathionine + H2O <=> Selenohomocysteine + Ammonia + Pyruvate (R04941, EC 4.4.1.13). Catalysed by cysteine-S-conjugate beta-lyase: patB (CFOUR_08445).
Selenohomocysteine => L-Selenomethionine. Selenohomocysteine + 5-Methyltetrahydropteroyltri-L-glutamate <=> L-Selenomethionine + Tetrahydropteroyltri-L-glutamate (R09365, EC 2.1.1.14). Catalysed by 5-methyltetrahydropteroyltriglutamate--homocysteine methyltransferase: metE (CFOUR_00135).
L-Selenomethionine => Selenomethionyl-tRNA(Met). ATP + L-Selenomethionine + tRNA(Met) <=> AMP + Diphosphate + Selenomethionyl-tRNA(Met) (R04773, EC 6.1.1.10). Catalysed by methionyl-tRNA synthetase: metG (CFOUR_03455).
L-Selenocysteine => L-Selenocystathionine. O-Succinyl-L-homoserine + L-Selenocysteine <=> L-Selenocystathionine + Succinate (R04946, EC 2.5.1.48). Catalysed by cystathionine gamma-synthase: metB.
Selenite => Hydrogen selenide. Hydrogen selenide + 3 NADP+ + 3 H2O <=> Selenite + 3 NADPH + 5 H+ (R03596, EC 1.8.1.9). Catalysed by thioredoxin reductase (NADPH): trxB (CFOUR_11310).
Methylselenic acid => Methaneselenol. 2 NADPH + 2 H+ + Methylselenic acid <=> 2 NADP+ + 2 H2O + Methaneselenol (R09372, EC 1.8.1.9). Catalysed by thioredoxin reductase (NADPH): trxB.
